Protein modification > glycosylation > N-linked glycosylation > DPMS dolichol-phosphate-mannose synthase complex
Avicennia marina, MapMan bin assignment (PLAZA 5.0)

Identifier: 18.1.1.2
Parent bin: Protein modification > glycosylation > N-linked glycosylation
Child terms with annotated genes: Protein modification > glycosylation > N-linked glycosylation > DPMS dolichol-phosphate-mannose synthase complex > catalytic component DPMS1 (1)

Protein modification > glycosylation > N-linked glycosylation > DPMS dolichol-phosphate-mannose synthase complex > catalytic component DPMS1 (1):
- MSTRG.978
